CTP biosynthesis via de novo pathway in Notothenia coriiceps

Class: Pyrimidine metabolism. Proteins placed by automatic annotation (unreviewed entries).

Sub-pathway: CTP from UDP
Step 2 of 2: CTP synthase (glutamine hydrolyzing) (EC 6.3.4.2). Genes: LOC104959496 (A0A6I9PBY7), LOC104968294 (A0A6I9Q7T7)
  UTP + L-glutamine + ATP + H2O = CTP + L-glutamate + ADP + phosphate + 2 H(+) [RHEA:26426]
